Biotin metabolism - Coxiella burnetii RSA 331
KEGG pathway cbs00780
Organism: Coxiella burnetii RSA 331 (Prokaryotes > Bacteria > other Gammaproteobacteria > Coxiella)
Projected from a reference pathway through KEGG orthologs, so not all of it need apply to this organism.
Class: Metabolism > Metabolism of cofactors and vitamins

[Pimeloyl-ACP biosynthesis, BioC-BioH pathway, malonyl-ACP => pimeloyl-ACP (module M00572, partly present)]
1) Malonyl-[acyl-carrier protein] => Malonyl-[acp] methyl ester. S-Adenosyl-L-methionine + Malonyl-[acyl-carrier protein] <=> S-Adenosyl-L-homocysteine + Malonyl-[acp] methyl ester (R09543, EC 2.1.1.197). Catalysed by malonyl-CoA O-methyltransferase: COXBURSA331_A0573, COXBURSA331_A0936.
2) Malonyl-[acp] methyl ester => 3-Ketoglutaryl-[acp] methyl ester. Malonyl-[acp] methyl ester + Malonyl-[acyl-carrier protein] <=> 3-Ketoglutaryl-[acp] methyl ester + CO2 + Acyl-carrier protein (R10115, EC 2.3.1.179). Catalysed by 3-oxoacyl-[acyl-carrier-protein] synthase II: fabF (COXBURSA331_A0606), COXBURSA331_A2170.
3) 3-Ketoglutaryl-[acp] methyl ester => 3-Hydroxyglutaryl-[acp] methyl ester. 3-Ketoglutaryl-[acp] methyl ester + NADPH + H+ <=> 3-Hydroxyglutaryl-[acp] methyl ester + NADP+ (R10116, EC 1.1.1.100). Catalysed by 3-oxoacyl-[acyl-carrier protein] reductase: COXBURSA331_A0820, fabG (COXBURSA331_A0604).
4) 3-Hydroxyglutaryl-[acp] methyl ester => Enoylglutaryl-[acp] methyl ester. 3-Hydroxyglutaryl-[acp] methyl ester <=> Enoylglutaryl-[acp] methyl ester + H2O (R10117, EC 4.2.1.59). Catalysed by 3-hydroxyacyl-[acyl-carrier-protein] dehydratase: fabZ (COXBURSA331_A0727), COXBURSA331_A2169.
5) Enoylglutaryl-[acp] methyl ester => Glutaryl-[acp] methyl ester. Reaction R10118. No gene is listed for this step.
6) Glutaryl-[acp] methyl ester => 3-Ketopimeloyl-[acp] methyl ester. Glutaryl-[acp] methyl ester + Malonyl-[acyl-carrier protein] <=> 3-Ketopimeloyl-[acp] methyl ester + CO2 + Acyl-carrier protein (R10119, EC 2.3.1.179). Catalysed by 3-oxoacyl-[acyl-carrier-protein] synthase II: fabF, COXBURSA331_A2170.
7) 3-Ketopimeloyl-[acp] methyl ester => 3-Hydroxypimeloyl-[acp] methyl ester. 3-Ketopimeloyl-[acp] methyl ester + NADPH + H+ <=> 3-Hydroxypimeloyl-[acp] methyl ester + NADP+ (R10120, EC 1.1.1.100). Catalysed by 3-oxoacyl-[acyl-carrier protein] reductase: COXBURSA331_A0820, fabG.
8) 3-Hydroxypimeloyl-[acp] methyl ester => Enoylpimeloyl-[acp] methyl ester. 3-Hydroxypimeloyl-[acp] methyl ester <=> Enoylpimeloyl-[acp] methyl ester + H2O (R10121, EC 4.2.1.59). Catalysed by 3-hydroxyacyl-[acyl-carrier-protein] dehydratase: fabZ, COXBURSA331_A2169.
9) Enoylpimeloyl-[acp] methyl ester => Pimeloyl-[acyl-carrier protein] methyl ester. Reaction R10122. No gene is listed for this step.
10) Pimeloyl-[acyl-carrier protein] methyl ester => Pimeloyl-[acyl-carrier protein]. Pimeloyl-[acyl-carrier protein] methyl ester + H2O <=> Pimeloyl-[acyl-carrier protein] + Methanol (R09725, EC 3.1.1.85). Catalysed by pimeloyl-[acyl-carrier protein] methyl ester esterase: COXBURSA331_A0935.

[Biotin biosynthesis, pimeloyl-ACP/CoA => biotin (module M00123, partly present)]
1) Pimeloyl-[acyl-carrier protein] => 8-Amino-7-oxononanoate. Pimeloyl-[acyl-carrier protein] + L-Alanine <=> 8-Amino-7-oxononanoate + Acyl-carrier protein + CO2 (R10124, EC 2.3.1.47). Catalysed by 8-amino-7-oxononanoate synthase: bioF (COXBURSA331_A0934).
2) New starting compound: Pimeloyl-CoA => 8-Amino-7-oxononanoate. Pimeloyl-CoA + L-Alanine <=> 8-Amino-7-oxononanoate + CoA + CO2 (R03210, EC 2.3.1.47). Catalysed by 8-amino-7-oxononanoate synthase: bioF.
3) 8-Amino-7-oxononanoate => 7,8-Diaminononanoate. S-Adenosyl-L-methionine + 8-Amino-7-oxononanoate <=> S-Adenosyl-4-methylthio-2-oxobutanoate + 7,8-Diaminononanoate (R03231, EC 2.6.1.62). Catalysed by adenosylmethionine---8-amino-7-oxononanoate aminotransferase: bioA (COXBURSA331_A0932).
4) 7,8-Diaminononanoate => Dethiobiotin. Reaction R03182. No gene is listed for this step.
5) Dethiobiotin => Biotin. Dethiobiotin + Sulfur donor + 2 S-Adenosyl-L-methionine + 2 e- + 2 H+ <=> Biotin + 2 L-Methionine + 2 5'-Deoxyadenosine (R01078, EC 2.8.1.6). Catalysed by biotin synthase: bioB (COXBURSA331_A0933).

[Further reactions]
* Biotin => Biotinyl-5'-AMP. ATP + Biotin <=> Diphosphate + Biotinyl-5'-AMP (R01074, EC 6.3.4.15). Catalysed by BirA family transcriptional regulator, biotin operon repressor / biotin---[acetyl-CoA-carboxylase] ligase: birA (COXBURSA331_A0937).
* Biotinyl-5'-AMP => Holo-[carboxylase]. Biotinyl-5'-AMP + Apo-[carboxylase] <=> AMP + Holo-[carboxylase] (R05145, EC 6.3.4.15). Catalysed by BirA family transcriptional regulator, biotin operon repressor / biotin---[acetyl-CoA-carboxylase] ligase: birA.
